Phosphatidylcholine biosynthesis in Ophiocordyceps polyrhachis-furcata BCC 54312

Class: Phospholipid metabolism. Proteins placed by automatic annotation (unreviewed entries).

Member: phosphatidylethanolamine N-methyltransferase (EC 2.1.1.17). Genes: L249_3786 (A0A367L5J1)
  a 1,2-diacyl-sn-glycero-3-phosphoethanolamine + S-adenosyl-L-methionine = a 1,2-diacyl-sn-glycero-3-phospho-N-methylethanolamine + S-adenosyl-L-homocysteine + H(+) [RHEA:11164]
Member: phosphatidyl-N-methylethanolamine N-methyltransferase (EC 2.1.1.71). Genes: L249_2740 (A0A367LPM5)
  a 1,2-diacyl-sn-glycero-3-phospho-N,N-dimethylethanolamine + S-adenosyl-L-methionine = a 1,2-diacyl-sn-glycero-3-phosphocholine + S-adenosyl-L-homocysteine + H(+) [RHEA:32739]
  a 1,2-diacyl-sn-glycero-3-phospho-N-methylethanolamine + S-adenosyl-L-methionine = a 1,2-diacyl-sn-glycero-3-phospho-N,N-dimethylethanolamine + S-adenosyl-L-homocysteine + H(+) [RHEA:32735]
